3-deoxy-D-manno-octulosonate biosynthesis in Mangrovicoccus algicola

Class: Carbohydrate biosynthesis. Proteins placed by automatic annotation (unreviewed entries).

Sub-pathway: 3-deoxy-D-manno-octulosonate from D-ribulose 5-phosphate
Step 2 of 3: 3-deoxy-8-phosphooctulonate synthase (EC 2.5.1.55). Genes: kdsA (ICN82_00435, A0A8J6Z5H5)
  D-arabinose 5-phosphate + phosphoenolpyruvate + H2O = 3-deoxy-alpha-D-manno-2-octulosonate-8-phosphate + phosphate [RHEA:14053]
